A KEGG organism pathway
Organism: Oceanobacillus jeddahense (Prokaryotes > Bacteria > Bacilli > Oceanobacillus)
Projected from a reference pathway through KEGG orthologs, so not all of it need apply to this organism.
Only part of this genome's gene assignments is listed here.

Reactions
  L-Glutamate => L-Glutamyl 5-phosphate. ATP + L-Glutamate <=> ADP + L-Glutamyl 5-phosphate (R00239, EC 2.7.2.11). Catalysed by glutamate 5-kinase: proB (NP439_10760).
  L-Glutamyl 5-phosphate => L-Glutamate 5-semialdehyde. L-Glutamate 5-semialdehyde + Orthophosphate + NADP+ <=> L-Glutamyl 5-phosphate + NADPH + H+ (R03313, EC 1.2.1.41). Catalysed by glutamate-5-semialdehyde dehydrogenase: NP439_10765.

Name of this pathway: Carbapenem biosynthesis - Oceanobacillus jeddahense
KEGG pathway ojd00332
Class: Metabolism > Biosynthesis of other secondary metabolites
